Organism: Saccharopolyspora flava. Proteins placed by automatic annotation (unreviewed entries).

Sub-pathway: cob(II)yrinate a,c-diamide from precorrin-2 (aerobic route)
Step 9 of 10: hydrogenobyrinic acid a,c-diamide synthase (glutamine-hydrolyzing) (EC 6.3.5.9). Genes: cobB (SAMN05660874_00450, A0A1I6P4M7)
  hydrogenobyrinate + 2 L-glutamine + 2 ATP + 2 H2O = hydrogenobyrinate a,c-diamide + 2 L-glutamate + 2 ADP + 2 phosphate + 2 H(+) [RHEA:12544]

Sub-pathway: cob(II)yrinate a,c-diamide from sirohydrochlorin (anaerobic route)
Step 6 of 10: cobalt-precorrin-5B (C(1))-methyltransferase (EC 2.1.1.195). Genes: cbiD (SAMN05660874_00447, A0A1I6P4K7)
  Co-precorrin-5B + S-adenosyl-L-methionine = Co-precorrin-6A + S-adenosyl-L-homocysteine [RHEA:26285]

Sub-pathway: adenosylcobalamin from cob(II)yrinate a,c-diamide
Step 2 of 7: corrinoid adenosyltransferase (EC 2.5.1.17). Genes: SAMN05660874_00707 (A0A1I6PEY9)
  2 cob(II)yrinate a,c diamide + reduced [electron-transfer flavoprotein] + 2 ATP = 2 adenosylcob(III)yrinate a,c-diamide + 2 triphosphate + oxidized [electron-transfer flavoprotein] + 3 H(+) [RHEA:11528]
  2 cob(II)alamin + reduced [electron-transfer flavoprotein] + 2 ATP = 2 adenosylcob(III)alamin + 2 triphosphate + oxidized [electron-transfer flavoprotein] + 3 H(+) [RHEA:28671]
Step 5 of 7: adenosylcobinamide-phosphate guanylyltransferase (EC 2.7.7.62); adenosylcobinamide kinase (EC 2.7.1.156). Genes: SAMN05660874_02660 (A0A1I6RTG9)
  adenosylcob(III)inamide phosphate + GTP + H(+) = adenosylcob(III)inamide-GDP + diphosphate [RHEA:22712]
  adenosylcob(III)inamide + GTP = adenosylcob(III)inamide phosphate + GDP + H(+) [RHEA:15765]
  adenosylcob(III)inamide + ATP = adenosylcob(III)inamide phosphate + ADP + H(+) [RHEA:15769]
Step 7 of 7: adenosylcobinamide-GDP ribazoletransferase (EC 2.7.8.26). Genes: cobS (SAMN05660874_02662, A0A1I6RTI4)
  alpha-ribazole + adenosylcob(III)inamide-GDP = adenosylcob(III)alamin + GMP + H(+) [RHEA:16049]
  alpha-ribazole 5'-phosphate + adenosylcob(III)inamide-GDP = adenosylcob(III)alamin 5'-phosphate + GMP + H(+) [RHEA:23560]

Not placed at a step:
Other members. Genes: SAMN05660874_00435 (A0A1I6P448), SAMN05660874_00449 (A0A1I6P4H7), SAMN05660874_00446 (A0A1I6P4I2), SAMN05660874_00445 (A0A1I6P4K3), SAMN05660874_00448 (A0A1I6P4V9), cobQ (SAMN05660874_00473, A0A1I6P5E2), cobD (SAMN05660874_04217, A0A1I6TTL8)

Pathway: adenosylcobalamin biosynthesis (cofactor biosynthesis) in Saccharopolyspora flava.
